EMBL GEMs Gordonia araii NBRC 100433: Cofactor and Prosthetic Group Biosynthesis
Organism: Gordonia araii NBRC 100433
120 reactions and 106 genes.
The model file names no subsystems; reactions are grouped by the subsystem or pathway that their identifiers have in BiGG, VMH, KEGG or MetaCyc, so a group may be only a fragment of its pathway.

1. 4-amino-4-deoxychorismate synthase (ADCS), EC 2.6.1.85
   Chorismate + L-Glutamine -> 4-amino-4-deoxychorismate + L-Glutamate  (cytosol)
   Genes: WP_007321328.1 and WP_007323342.1

2. 4-aminobenzoate synthase (ADCL), EC 4.1.3.38
   4-amino-4-deoxychorismate -> 4-Aminobenzoate + H+ + Pyruvate  (cytosol)
   Genes: WP_007322370.1 or WP_050947299.1

3. Dihydropteroate synthase (DHPS2), EC 2.5.1.15
   4-Aminobenzoate + 6-hydroxymethyl-dihydropterin pyrophosphate -> Dihydropteroate + Diphosphate  (cytosol)
   Genes: WP_007322265.1 or WP_007322700.1

4. Dihydrofolate synthase (DHFS), EC 6.3.2.17
   ATP + Dihydropteroate + L-Glutamate -> ADP + 7,8-Dihydrofolate + H+ + Phosphate  (cytosol)
   Genes: WP_007323072.1

5. Dihydrofolate reductase (DHFR), EC 1.5.1.3
   7,8-Dihydrofolate + H+ + NADPH <-> NADP+ + 5,6,7,8-Tetrahydrofolate  (cytosol)
   Genes: WP_007321376.1 or WP_007322093.1

6. 1-deoxy-D-xylulose 5-phosphate synthase (DXPS), EC 2.2.1.7
   Glyceraldehyde 3-phosphate + H+ + Pyruvate -> CO2 + 1-deoxy-D-xylulose 5-phosphate  (cytosol)
   Genes: WP_007323191.1

7. 1-deoxy-D-xylulose reductoisomerase (DXPRIi), EC 1.1.1.267
   1-deoxy-D-xylulose 5-phosphate + H+ + NADPH -> 2-C-methyl-D-erythritol 4-phosphate + NADP+  (cytosol)
   Genes: WP_007323008.1

8. 2-C-methyl-D-erythritol 4-phosphate cytidylyltransferase (MEPCT), EC 2.7.7.60
   2-C-methyl-D-erythritol 4-phosphate + CTP + H+ -> 4-(cytidine 5'-diphospho)-2-C-methyl-D-erythritol + Diphosphate  (cytosol)
   Genes: WP_007321776.1

9. 4-(cytidine 5'-diphospho)-2-C-methyl-D-erythritol kinase (CDPMEK), EC 2.7.1.148
   4-(cytidine 5'-diphospho)-2-C-methyl-D-erythritol + ATP -> 2-phospho-4-(cytidine 5'-diphospho)-2-C-methyl-D-erythritol + ADP + H+  (cytosol)
   Genes: WP_007323351.1

10. 2-C-methyl-D-erythritol 2,4-cyclodiphosphate synthase (MECDPS), EC 4.6.1.12
   2-phospho-4-(cytidine 5'-diphospho)-2-C-methyl-D-erythritol -> 2-C-methyl-D-erythritol 2,4-cyclodiphosphate + CMP  (cytosol)
   Genes: WP_007321775.1

11. 2C-methyl-D-erythritol 2,4 cyclodiphosphate dehydratase (MECDPDH2)
   2-C-methyl-D-erythritol 2,4-cyclodiphosphate + NADH -> 1-hydroxy-2-methyl-2-(E)-butenyl 4-diphosphate + H2O + NAD+  (cytosol)
   Genes: WP_040523306.1

12. 1-hydroxy-2-methyl-2-(E)-butenyl 4-diphosphate reductase (dmpp) (DMPPS), EC 1.17.1.2
   H+ + 1-hydroxy-2-methyl-2-(E)-butenyl 4-diphosphate + NADH -> Dimethylallyl diphosphate + H2O + NAD+  (cytosol)
   Genes: WP_007320969.1 or WP_007322920.1

13. Dimethylallyltranstransferase (DMATT), EC 2.5.1.1
   Dimethylallyl diphosphate + Isopentenyl diphosphate -> Geranyl diphosphate + Diphosphate  (cytosol)
   Genes: WP_007323936.1

14. Geranyltranstransferase (GRTT), EC 2.5.1.10
   Geranyl diphosphate + Isopentenyl diphosphate -> Farnesyl diphosphate + Diphosphate  (cytosol)
   Genes: WP_007320946.1 or WP_007323933.1 or WP_007323936.1

15. Octaprenyl pyrophosphate synthase (OCTDPS), EC 2.5.1.90
   Farnesyl diphosphate + 5 Isopentenyl diphosphate -> All-trans-Octaprenyl diphosphate + 5 Diphosphate  (cytosol)
   Genes: WP_007323845.1 or WP_007323936.1

16. 1,4-dihydroxy-2-naphthoate octaprenyltransferase (DHNAOT)
   1,4-Dihydroxy-2-naphthoate + All-trans-Octaprenyl diphosphate -> 2-Demethylmenaquinone 8 + CO2 + H+ + Diphosphate  (cytosol)
   Genes: WP_007323823.1

17. S-adenosylmethione:2-demethylmenaquinone methyltransferase (AMMQT8_2)
   2-Demethylmenaquinone 8 + S-Adenosyl-L-methionine -> S-Adenosyl-L-homocysteine + H+ + Menaquinone 8  (cytosol)
   Genes: WP_007321973.1 or WP_007321998.1

18. 1-hydroxy-2-methyl-2-(E)-butenyl 4-diphosphate reductase (ipdp) (IPDPS), EC 1.17.1.2
   H+ + 1-hydroxy-2-methyl-2-(E)-butenyl 4-diphosphate + NADH -> H2O + Isopentenyl diphosphate + NAD+  (cytosol)
   Genes: WP_007320969.1 or WP_007322920.1

19. Pyridoxine 5'-phosphate synthase (PDX5PS)
   1-deoxy-D-xylulose 5-phosphate + NAD+ + O-Phospho-4-hydroxy-L-threonine -> CO2 + H+ + 2 H2O + NADH + Pyridoxine 5'-phosphate + Phosphate  (cytosol)

20. Pyridoxine 5'-phosphate oxidase (PDX5POi), EC 1.4.3.5
   O2 + Pyridoxine 5'-phosphate -> Hydrogen peroxide + Pyridoxal 5'-phosphate  (cytosol)
   Genes: WP_007322452.1

21. D-alanine transaminase (ALATA_D2)
   D-Alanine + Pyridoxal 5'-phosphate -> Pyridoxamine 5'-phosphate + Pyruvate  (cytosol)
   Genes: WP_007323602.1

22. Pyridoxamine 5'-phosphate oxidase (PYAM5PO), EC 1.4.3.5
   H2O + O2 + Pyridoxamine 5'-phosphate -> Hydrogen peroxide + Ammonium + Pyridoxal 5'-phosphate  (cytosol)
   Genes: WP_007322452.1

23. Alanine transaminase (ALATA_L2)
   L-Alanine + Pyridoxal 5'-phosphate -> Pyridoxamine 5'-phosphate + Pyruvate  (cytosol)
   Genes: WP_007323602.1

24. Thiazole phosphate synthesis (THZPSN)
   ATP + L-Cysteine + 1-deoxy-D-xylulose 5-phosphate + L-Tyrosine -> 4-Methyl-5-(2-phosphoethyl)-thiazole + L-Alanine + AMP + CO2 + H+ + H2O + Diphosphate + 4-Hydroxy-benzyl alcohol  (cytosol)
   Genes: WP_007320574.1 or WP_007320576.1

25. Thiamine-phosphate diphosphorylase (TMPPP), EC 2.5.1.3
   2-Methyl-4-amino-5-hydroxymethylpyrimidine diphosphate + 4-Methyl-5-(2-phosphoethyl)-thiazole + H+ -> Diphosphate + Thiamin monophosphate  (cytosol)
   Genes: WP_007320577.1

26. Thiamine-phosphate kinase (TMPK), EC 2.7.4.16
   ATP + Thiamin monophosphate -> ADP + Thiamine diphosphate  (cytosol)
   Genes: WP_007322803.1

27. 2-oxoglutarate decarboxylase (OXGDC2), EC 4.1.1.71
   2-Oxoglutarate + H+ + Thiamine diphosphate -> CO2 + Succinate semialdehyde-thiamin diphosphate anion  (cytosol)
   Genes: WP_007323838.1

28. 2-succinyl-6-hydroxy-2,4-cyclohexadiene 1-carboxylate synthase (SHCHCS2)
   Isochorismate + Succinate semialdehyde-thiamin diphosphate anion -> 2-Succinyl-6-hydroxy-2,4-cyclohexadiene-1-carboxylate + Pyruvate + Thiamine diphosphate  (cytosol)
   Genes: WP_007323838.1

29. O-succinylbenzoate-CoA synthase (SUCBZS), EC 4.2.1.113
   2-Succinyl-6-hydroxy-2,4-cyclohexadiene-1-carboxylate -> H2O + O-Succinylbenzoate  (cytosol)
   Genes: WP_007321011.1

30. O-succinylbenzoate-CoA ligase (SUCBZL), EC 6.2.1.26
   ATP + CoA + O-Succinylbenzoate -> AMP + Diphosphate + O-Succinylbenzoyl-CoA  (cytosol)
   Genes: WP_007323658.1 or WP_007323824.1

31. Naphthoate synthase (NPHS), EC 4.1.3.36
   O-Succinylbenzoyl-CoA -> CoA + 1,4-Dihydroxy-2-naphthoate  (cytosol)
   Genes: WP_007323833.1

32. Glutamyl-tRNA synthetase (GLUTRS), EC 6.1.1.24
   ATP + L-Glutamate + TRNA (Glu) -> AMP + L-Glutamyl-tRNA(Glu) + Diphosphate  (cytosol)
   Genes: WP_007320396.1

33. Glutamyl-tRNA reductase (GLUTRR), EC 1.2.1.70
   L-Glutamyl-tRNA(Glu) + H+ + NADPH -> L-Glutamate 1-semialdehyde + NADP+ + TRNA (Glu)  (cytosol)
   Genes: WP_007321740.1

34. Glutamate-1-semialdehyde aminotransferase (G1SAT), EC 5.4.3.8
   L-Glutamate 1-semialdehyde <-> 5-Amino-4-oxopentanoate  (cytosol)
   Genes: WP_040522184.1

35. Porphobilinogen synthase (PPBNGS), EC 4.2.1.24
   2 5-Amino-4-oxopentanoate -> H+ + 2 H2O + Porphobilinogen  (cytosol)
   Genes: WP_007321737.1

36. Hydroxymethylbilane synthase (HMBS), EC 4.3.1.8
   H2O + 4 Porphobilinogen -> Hydroxymethylbilane + 4 Ammonium  (cytosol)
   Genes: WP_007321739.1

37. Uroporphyrinogen-III synthase (UPP3S), EC 4.2.1.75
   Hydroxymethylbilane -> H2O + Uroporphyrinogen III  (cytosol)
   Genes: WP_007321738.1

38. Uroporphyrinogen methyltransferase (UPP3MT), EC 2.1.1.107
   2 S-Adenosyl-L-methionine + Uroporphyrinogen III -> 2 S-Adenosyl-L-homocysteine + Dihydrosirohydrochlorin + H+  (cytosol)
   Genes: WP_007322987.1

39. Sirohydrochlorin dehydrogenase (NAD) (SHCHD2), EC 1.3.1.76
   Dihydrosirohydrochlorin + NAD+ -> H+ + NADH + Sirohydrochlorin  (cytosol)
   Genes: WP_007322987.1

40. Sirohydrochlorin ferrochelatase (SHCHF), EC 4.99.1.4
   Fe2+ + Sirohydrochlorin -> 3 H+ + Siroheme  (cytosol)
   Genes: WP_007322987.1

41. SHCHD3
   Dihydrosirohydrochlorin + NAD+ -> H+ + NADH + Sirohydrochlorin 2  (cytosol)
   Genes: WP_007322987.1

42. Uroporphyrinogen decarboxylase (uroporphyrinogen III) (UPPDC1), EC 4.1.1.37
   4 H+ + Uroporphyrinogen III -> 4 CO2 + Coproporphyrinogen III  (cytosol)
   Genes: WP_083834890.1

43. Coproporphyrinogen oxidase (O2 required) (CPPPGO), EC 1.3.3.3
   Coproporphyrinogen III + 2 H+ + O2 -> 2 CO2 + 2 H2O + Protoporphyrinogen IX  (cytosol)
   Genes: WP_007322847.1

44. Protoporphyrinogen oxidase (aerobic) (PPPGO), EC 1.3.3.4
   1.5 O2 + Protoporphyrinogen IX -> 3 H2O + Protoporphyrin  (cytosol)
   Genes: WP_007323187.1

45. Ferrochelatase (FCLT), EC 4.99.1.1
   Fe2+ + Protoporphyrin -> 2 H+ + Protoheme  (cytosol)
   Genes: WP_007323212.1

46. O-Phospho-4-hydroxy-L-threonine:2-oxoglutarate aminotransferase (OHPBAT), EC 2.6.1.52
   L-Glutamate + 2-Oxo-3-hydroxy-4-phosphobutanoate <-> 2-Oxoglutarate + O-Phospho-4-hydroxy-L-threonine  (cytosol)
   Genes: WP_007322446.1

47. 4-Hydroxy-L-threonine synthase (4HTHRS), EC 4.2.3.1
   H2O + O-Phospho-4-hydroxy-L-threonine -> 4-Hydroxy-L-threonine + Phosphate  (cytosol)
   Genes: WP_007323594.1

48. 4-Hydroxy-L-threonine kinase (4HTHRK), EC 2.7.1
   4-Hydroxy-L-threonine + ATP -> ADP + H+ + O-Phospho-4-hydroxy-L-threonine  (cytosol)

49. Aspartate 1-decarboxylase (ASP1DC), EC 4.1.1.15
   L-Aspartate + H+ -> Beta-Alanine + CO2  (cytosol)
   Genes: WP_007320272.1 or WP_007322258.1

50. Pantothenate synthase (PANTS), EC 6.3.2.1
   Beta-Alanine + ATP + (R)-Pantoate -> AMP + H+ + (R)-Pantothenate + Diphosphate  (cytosol)
   Genes: WP_007322259.1

51. Pantothenate kinase (PNTK), EC 2.7.1.33
   ATP + (R)-Pantothenate -> D-4'-Phosphopantothenate + ADP + H+  (cytosol)
   Genes: WP_007320952.1 or WP_007322257.1

52. Phosphopantothenate-cysteine ligase (PPNCL2), EC 6.3.2.5
   D-4'-Phosphopantothenate + CTP + L-Cysteine -> N-((R)-4-Phosphopantothenoyl)-L-cysteine + CMP + H+ + Diphosphate  (cytosol)
   Genes: WP_007323125.1

53. Phosphopantothenoylcysteine decarboxylase (PPCDC), EC 4.1.1.36
   N-((R)-4-Phosphopantothenoyl)-L-cysteine + H+ -> CO2 + Pantetheine 4'-phosphate  (cytosol)
   Genes: WP_007323125.1

54. Pantetheine-phosphate adenylyltransferase (PTPATi), EC 2.7.7.3
   ATP + H+ + Pantetheine 4'-phosphate -> Dephospho-CoA + Diphosphate  (cytosol)
   Genes: WP_007323060.1

55. Dephospho-CoA kinase (DPCOAK), EC 2.7.1.24
   ATP + Dephospho-CoA -> ADP + CoA + H+  (cytosol)
   Genes: WP_040523324.1

56. L-aspartate oxidase (ASPO5), EC 1.5.99
   L-Aspartate + Fumarate -> H+ + Iminoaspartate + Succinate  (cytosol)
   Genes: WP_007323451.1

57. Quinolinate synthase (QULNS), EC 2.5.1.72
   Dihydroxyacetone phosphate + Iminoaspartate -> 2 H2O + Phosphate + Quinolinate  (cytosol)
   Genes: WP_007322202.1

58. Nicotinate-nucleotide diphosphorylase (carboxylating) (NNDPR), EC 2.4.2.19
   2 H+ + 5-Phospho-alpha-D-ribose 1-diphosphate + Quinolinate -> CO2 + Nicotinate D-ribonucleotide + Diphosphate  (cytosol)
   Genes: WP_007322201.1

59. Biotin synthase (ala-L producing) (BTS2)
   L-Cysteine + Dethiobiotin -> L-Alanine + Biotin + 2 H+  (cytosol)
   Genes: WP_007322207.1

60. Biotin synthase (BTS3r), EC 2.8.1.6
   Dethiobiotin + 2 Sulfur <-> Biotin + Hydrogen sulfide  (cytosol)
   Genes: WP_007322207.1

61. Cobinamide adenyltransferase (CBIAT), EC 2.5.1.17
   ATP + Cobinamide + H+ <-> Adenosyl cobinamide + Inorganic triphosphate  (cytosol)
   Genes: WP_007322993.1

62. Cob(I)alamin adenosyltransferase (CBLAT), EC 2.5.1.17
   ATP + Cob(I)alamin + H+ <-> Adenosylcobalamin + Inorganic triphosphate  (cytosol)
   Genes: WP_007322993.1

63. Cobinamide adenyltransferase (CBIAT_DELETE)
   ATP + Cobinamide + H2O -> Adenosyl cobinamide + Phosphate + Diphosphate  (cytosol)

64. Cob(I)alamin adenosyltransferase (CBLAT_DELETE), EC 2.5.1.17
   ATP + Cob(I)alamin + H2O -> Adenosylcobalamin + Phosphate + Diphosphate  (cytosol)

65. Cyclic pyranopterin monophosphate synthase (CPMPS), EC 4.1.99.18
   GTP + H2O -> Cyclic pyranopterin monophosphate + Diphosphate  (cytosol)
   Genes: (WP_007320474.1 and WP_007321646.1) or (WP_007321646.1 and WP_040522111.1)

66. Molybdopterin synthase (MPTS)
   Cyclic pyranopterin monophosphate + Cu2+ + 2 MoaD Protein with thiocarboxylate -> 5 H+ + 2 MoaD Protein with carboxylate + Molybdopterin  (cytosol)

67. Molybdopterin synthase sulfurylase (MPTSS)
   ATP + H+ + MoaD Protein with carboxylate -> MoaD Protein with bound AMP + Diphosphate  (cytosol)

68. MoaD sulfuration (nadh, assumed) (MOADSUx)
   IscS with bound sulfur + MoaD Protein with bound AMP + NADH -> AMP + IscS sulfur acceptor protein + MoaD Protein with thiocarboxylate + NAD+  (cytosol)

69. ISC Cysteine desulfuration (ICYSDS)
   L-Cysteine + IscS sulfur acceptor protein -> L-Alanine + IscS with bound sulfur  (cytosol)
   Genes: WP_007322758.1

70. Molybdopterin adenylyltransferase (MPTAT), EC 2.7.7.75
   ATP + H+ + Molybdopterin -> Adenylated molybdopterin + Diphosphate  (cytosol)
   Genes: WP_007322519.1

71. Bis-molybdenum cofactor synthase (BMOCOS)
   Molybdenum cofactor + Adenylated molybdopterin -> AMP + Bis-molybdenum cofactor + Cu2+  (cytosol)
   Genes: WP_007321647.1

72. Bis-molybdopterin guanine dinucleotide synthase (single GDP) (BMOGDS1)
   Bis-molybdenum cofactor + GTP + H+ -> Bis-molybdopterin mono-guanine dinucleotide + Diphosphate  (cytosol)

73. Bis-molybdopterin guanine dinucleotide synthase (BMOGDS2)
   Bis-molybdopterin mono-guanine dinucleotide + GTP + H+ -> Bis-molybdopterin guanine dinucleotide + Diphosphate  (cytosol)

74. Molybdenum cofactor synthase (MOCOS)
   2 H+ + Molybdate + Adenylated molybdopterin -> AMP + Cu2+ + H2O + Molybdenum cofactor  (cytosol)
   Genes: WP_007321647.1

75. 3,4-Dihydroxy-2-butanone-4-phosphate synthase (DB4PS), EC 4.1.99.12
   D-Ribulose 5-phosphate -> 3,4-dihydroxy-2-butanone 4-phosphate + Formate + H+  (cytosol)

76. Riboflavin synthase (RBFSa), EC 2.5.1.78
   4-(1-D-Ribitylamino)-5-aminouracil + 3,4-dihydroxy-2-butanone 4-phosphate -> 6,7-Dimethyl-8-(1-D-ribityl)lumazine + 2 H2O + Phosphate  (cytosol)
   Genes: WP_007323115.1 and WP_007323117.1

77. Riboflavin synthase (RBFSb), EC 2.5.1.9
   2 6,7-Dimethyl-8-(1-D-ribityl)lumazine -> 4-(1-D-Ribitylamino)-5-aminouracil + Riboflavin  (cytosol)
   Genes: WP_007323115.1 and WP_007323117.1

78. Riboflavin kinase (RBFK), EC 2.7.1.26
   ATP + Riboflavin -> ADP + FMN + H+  (cytosol)
   Genes: WP_040521985.1 or WP_083834840.1

79. FMN adenylyltransferase (FMNAT), EC 2.7.7.2
   ATP + FMN + H+ -> FAD + Diphosphate  (cytosol)
   Genes: WP_083834840.1

80. FMN reductase (FMNRx), EC 1.5.1.42
   FMN + H+ + NADH -> Reduced FMN + NAD+  (cytosol)
   Genes: WP_007321639.1 or WP_007321817.1 or WP_040523052.1

81. FMN reductase (FMNRx2), EC 1.5.1.39
   FMN + H+ + NADPH -> Reduced FMN + NADP+  (cytosol)
   Genes: WP_007321817.1 or WP_040523052.1

82. Erythrose 4-phosphate dehydrogenase (E4PD), EC 1.2.1.72
   D-Erythrose 4-phosphate + H2O + NAD+ <-> 4-Phospho-D-erythronate + 2 H+ + NADH  (cytosol)

83. Erythronate 4-phosphate (4per) dehydrogenase (PERD), EC 1.1.1.290
   4-Phospho-D-erythronate + NAD+ <-> H+ + NADH + 2-Oxo-3-hydroxy-4-phosphobutanoate  (cytosol)

84. FAD reductase (FADRx), EC 1.5.1.45
   FAD + H+ + NADH -> FADH2 + NAD+  (cytosol)
   Genes: WP_007321817.1 or WP_007322340.1

85. Fe(III) reduction (FE3Ri)
   FADH2 + 2 Fe3+ -> FAD + 2 Fe2+ + 2 H+  (cytosol)
   Genes: WP_007321817.1

86. GDP diphosphokinase (GDPDPK), EC 2.7.6.5
   ATP + GDP -> AMP + H+ + Guanosine 3',5'-bis(diphosphate)  (cytosol)

87. Guanosine-3',5'-bis(diphosphate) 3'-diphosphatase (PPGPPDP), EC 3.1.7.2
   H2O + Guanosine 3',5'-bis(diphosphate) -> GDP + Diphosphate  (cytosol)
   Genes: WP_007323402.1

88. Glutathione oxidoreductase (GTHOr), EC 1.8.1.7
   Oxidized glutathione + H+ + NADPH <-> 2 Reduced glutathione + NADP+  (cytosol)

89. Formaldehyde glutathione ligase (spontaneous) (FALGTHLs), EC 4.4.1.22
   Formaldehyde + Reduced glutathione <-> Hydroxymethylglutathione  (cytosol)
   Genes: none (spontaneous)

90. Formaldehyde dehydrogenase (FALDH2), EC 1.1.1, 1.1.1.284
   Hydroxymethylglutathione + NAD+ <-> S-Formylglutathione + H+ + NADH  (cytosol)
   Genes: WP_007321063.1 or WP_007322898.1

91. S-Formylglutathione hydralase (SFGTHi), EC 3.1.2.12
   S-Formylglutathione + H2O -> Formate + Reduced glutathione + H+  (cytosol)
   Genes: WP_007323457.1 or WP_040521350.1 or WP_050947217.1 or WP_083834741.1

92. GTP cyclohydrolase I (GTPCI), EC 3.5.4.16
   GTP + H2O -> 2-Amino-4-hydroxy-6-(erythro-1,2,3-trihydroxypropyl)dihydropteridine triphosphate + Formate + H+  (cytosol)
   Genes: WP_007322266.1

93. Dihydroneopterin triphosphate pyrophosphatase (DNTPPA), EC 3.6.1.67
   2-Amino-4-hydroxy-6-(erythro-1,2,3-trihydroxypropyl)dihydropteridine triphosphate + H2O -> Dihydroneopterin monophosphate + H+ + Diphosphate  (cytosol)
   Genes: WP_007321359.1 or WP_007323735.1

94. Dihydroneopterin monophosphate dephosphorylase (DNMPPA), EC 3.6.1.-
   Dihydroneopterin monophosphate + H2O -> Dihydroneopterin + Phosphate  (cytosol)
   Genes: WP_007320287.1 or WP_007321359.1 or WP_007322319.1 or WP_007323735.1

95. Dihydroneopterin aldolase reversible (DHNPA2r), EC 4.1.2.25
   Dihydroneopterin <-> 6-hydroxymethyl dihydropterin + Glycolaldehyde  (cytosol)
   Genes: WP_007322264.1

96. 6-hydroxymethyl-dihydropterin pyrophosphokinase (HPPK2), EC 2.7.6.3
   6-hydroxymethyl dihydropterin + ATP -> 6-hydroxymethyl-dihydropterin pyrophosphate + AMP + H+  (cytosol)

97. GTP cyclohydrolase II (25drapp) (GTPCII2), EC 3.5.4.25
   GTP + 3 H2O -> 2,5-Diamino-6-(ribosylamino)-4-(3H)-pyrimidinone 5'-phosphate + Formate + 2 H+ + Diphosphate  (cytosol)

98. Diaminohydroxyphosphoribosylaminopryrimidine deaminase (25drapp) (DHPPDA2), EC 3.5.4.26
   2,5-Diamino-6-(ribosylamino)-4-(3H)-pyrimidinone 5'-phosphate + H+ + H2O -> 5-Amino-6-(5'-phosphoribosylamino)uracil + Ammonium  (cytosol)
   Genes: WP_007323119.1

99. 5-amino-6-(5-phosphoribosylamino)uracil reductase (APRAUR), EC 1.1.1.193
   5-Amino-6-(5'-phosphoribosylamino)uracil + H+ + NADPH -> 5-Amino-6-(5'-phosphoribitylamino)uracil + NADP+  (cytosol)
   Genes: WP_007323182.1

100. Pyrimidine phosphatase (PMDPHT), EC 3.1.3.-
   5-Amino-6-(5'-phosphoribitylamino)uracil + H2O -> 4-(1-D-Ribitylamino)-5-aminouracil + Phosphate  (cytosol)

101. GTP diphosphokinase (GTPDPK), EC 2.7.6.5
   ATP + GTP -> AMP + Guanosine 3'-diphosphate 5'-triphosphate + H+  (cytosol)
   Genes: WP_007323157.1

102. Guanosine 3'-diphosphate 5'-triphosphate 3'-diphosphatase (GDPTPDP), EC 3.1.7.2
   Guanosine 3'-diphosphate 5'-triphosphate + H2O -> GTP + Diphosphate  (cytosol)
   Genes: WP_007323402.1

103. Hydroxymethylpyrimidine kinase (ATP) (HMPK1), EC 2.7.1.49
   4-Amino-5-hydroxymethyl-2-methylpyrimidine + ATP -> 4-Amino-2-methyl-5-phosphomethylpyrimidine + ADP + H+  (cytosol)
   Genes: WP_007320570.1

104. Phosphomethylpyrimidine kinase (PMPK), EC 2.7.4.7
   4-Amino-2-methyl-5-phosphomethylpyrimidine + ATP -> 2-Methyl-4-amino-5-hydroxymethylpyrimidine diphosphate + ADP  (cytosol)
   Genes: WP_007320570.1

105. Isochorismate synthase (ICHORS), EC 5.4.4.2
   Chorismate <-> Isochorismate  (cytosol)
   Genes: WP_007322277.1

106. Isochorismatase (ICHORT), EC 3.3.2.1
   H2O + Isochorismate -> 2,3-Dihydro-2,3-dihydroxybenzoate + Pyruvate  (cytosol)
   Genes: WP_007321000.1

107. 2,3-dihydro-2,3-dihydroxybenzoate dehydrogenase (DHBD), EC 1.3.1.28
   2,3-Dihydro-2,3-dihydroxybenzoate + NAD+ <-> 2,3-Dihydroxybenzoate + H+ + NADH  (cytosol)
   Genes: WP_007320999.1

108. 2,3-dihydroxybenzoate adenylate synthase (DHBS), EC 2.7.7.58
   2,3-Dihydroxybenzoate + ATP + H+ -> (2,3-Dihydroxybenzoyl)adenylate + Diphosphate  (cytosol)
   Genes: WP_007321169.1 or WP_007323642.1

109. Enterochelin synthase (ENTCS)
   3 (2,3-Dihydroxybenzoyl)adenylate + 3 L-seryl-AMP -> 6 AMP + Enterochelin + 9 H+  (cytosol)
   Genes: WP_040523350.1

110. 2,3-dihydroxybenzoate adenylate synthase (DHBSr), EC 2.7.7.58
   2,3-Dihydroxybenzoate + ATP -> (2,3-Dihydroxybenzoyl)adenylate + Diphosphate  (cytosol)
   Genes: WP_007323642.1

111. 3-methyl-2-oxobutanoate hydroxymethyltransferase (MOHMT), EC 2.1.2.11
   3-Methyl-2-oxobutanoate + H2O + 5,10-Methylenetetrahydrofolate -> 2-Dehydropantoate + 5,6,7,8-Tetrahydrofolate  (cytosol)
   Genes: WP_007321097.1

112. 2-dehydropantoate 2-reductase (DPR), EC 1.1.1.169
   2-Dehydropantoate + H+ + NADPH -> NADP+ + (R)-Pantoate  (cytosol)

113. NAD diphosphatase (NADDP), EC 3.6.1.9
   H2O + NAD+ -> AMP + 2 H+ + NMN  (cytosol)
   Genes: WP_007322100.1 or WP_007322763.1

114. NMN nucleosidase (NMNN), EC 3.2.2.14
   H2O + NMN -> H+ + Nicotinamide + Alpha-D-Ribose 5-phosphate  (cytosol)

115. Nicotinamidase (NNAM), EC 3.5.1.19
   H2O + Nicotinamide -> Nicotinate + Ammonium  (cytosol)
   Genes: WP_007322918.1

116. Nicotinic acid mononucleotide pyrophosphorylase (NAMNPP), EC 6.3.4.21
   ATP + H2O + Nicotinate + 5-Phospho-alpha-D-ribose 1-diphosphate -> ADP + Nicotinate D-ribonucleotide + Phosphate + Diphosphate  (cytosol)
   Genes: WP_040521251.1

117. NAD kinase (NADK), EC 2.7.1.23
   ATP + NAD+ -> ADP + H+ + NADP+  (cytosol)
   Genes: WP_007320438.1

118. NAD nucleosidase (NADN), EC 3.5.1.-
   H2O + NAD+ -> ADPribose + H+ + Nicotinamide  (cytosol)

119. Ribosylnicotinamide kinase (RNMK), EC 2.7.1.22
   ATP + N Ribosylnicotinamide C11H15N2O5 -> ADP + H+ + NMN  (cytosol)
   Genes: WP_007322638.1

120. (L-seryl)adenylate synthase (SERASr)
   ATP + H+ + L-Serine <-> Diphosphate + L-seryl-AMP  (cytosol)
   Genes: WP_007321168.1

Genes: WP_007323594.1, WP_007322370.1, WP_050947299.1, WP_007321328.1, WP_007323342.1, WP_007323602.1, WP_007321973.1, WP_007321998.1, WP_007323182.1, WP_007320272.1, WP_007322258.1, WP_007323451.1, WP_007321647.1, WP_007322207.1, WP_007322993.1, WP_007323351.1, WP_007320474.1, WP_007321646.1, WP_040522111.1, WP_007322847.1, WP_007320999.1, WP_007321169.1, WP_007323642.1, WP_007321376.1, WP_007322093.1, WP_007323072.1, WP_007323823.1, WP_007322264.1, WP_007323119.1, WP_007322265.1, WP_007322700.1, WP_007323936.1, WP_007320969.1, WP_007322920.1, WP_007320287.1, WP_007321359.1, WP_007322319.1, WP_007323735.1, WP_040523324.1, WP_007323008.1, WP_007323191.1, WP_040523350.1, WP_007321817.1, WP_007322340.1, WP_007321063.1, WP_007322898.1, WP_007323212.1, WP_083834840.1, WP_007321639.1, WP_040523052.1, WP_040522184.1, WP_007323402.1, WP_007321740.1, WP_007320396.1, WP_007320946.1, WP_007323933.1, WP_007322266.1, WP_007323157.1, WP_007321739.1, WP_007320570.1, WP_007322277.1, WP_007321000.1, WP_007322758.1, WP_040523306.1, WP_007321775.1, WP_007321776.1, WP_007321097.1, WP_007322519.1, WP_007322100.1, WP_007322763.1, WP_007320438.1, WP_040521251.1, WP_007322918.1, WP_007322201.1, WP_007323833.1, WP_007323845.1, WP_007322446.1, WP_007323838.1, WP_007322259.1, WP_007322452.1, WP_007320952.1, WP_007322257.1, WP_007321737.1, WP_007323125.1, WP_007323187.1, WP_007323060.1, WP_007322202.1, WP_040521985.1, WP_007323115.1, WP_007323117.1, WP_007322638.1, WP_007321168.1, WP_007323457.1, WP_040521350.1, WP_050947217.1, WP_083834741.1, WP_007322987.1, WP_007323658.1, WP_007323824.1, WP_007321011.1, WP_007320574.1, WP_007320576.1, WP_007322803.1, WP_007320577.1, WP_007321738.1, WP_083834890.1